16bestgem Chordaria linearis: L-arginine biosynthesis III (via N-acetyl-L-citrulline)
Organism: Chordaria linearis
8 reactions and 24 genes.

reaction | equation | compartment | EC | gene rule | PMID
N2-acetyl-L-ornithine:2-oxoglutarate 5-aminotransferase | N-acetyl-L-ornithine + 2-oxoglutarate <-> L-glutamate + N-acetyl-L-glutamate 5-semialdehyde | cytosol | - | (C_linearis_contig8_15500_1) or (C_linearis_contig22_5715_1) | -
N-Acetyl-L-glutamate-5-semialdehyde:NADP+ 5-oxidoreductase | N-acetyl-L-glutamate 5-semialdehyde + NADP+ + phosphate <-> H+ + N-acetylglutamyl-phosphate + NADPH | cytosol | - | (C_linearis_contig9_16535_1) or (C_linearis_contig22_5674_1) or (C_linearis_contig27_6985_1) or (C_linearis_contig26_6665_1) | -
ATP:N-acetyl-L-glutamate 5-phosphotransferase | N-acetyl-L-glutamate + ATP <-> N-acetylglutamyl-phosphate + ADP | cytosol | - | (C_linearis_contig9_16535_1) or (C_linearis_contig22_5674_1) or (C_linearis_contig66_13905_1) | -
Acetyl-CoA:L-glutamate N-acetyltransferase | L-glutamate + acetyl-CoA <-> H+ + N-acetyl-L-glutamate + coenzyme A | cytosol | - | (C_linearis_contig53_12265_1) or (C_linearis_contig1_183_1) or (C_linearis_contig29_7332_1) or (C_linearis_contig22_5674_1) or (C_linearis_contig16_3613_1) | -
Carbon-dioxide:L-glutamine amido-ligase (ADP-forming, | 2 ATP + L-glutamine + hydrogencarbonate + H2O -> L-glutamate + carbamoyl phosphate + 2 ADP + phosphate + 2 H+ | cytosol | - | (C_linearis_contig34_8858_1) or (C_linearis_contig24_6071_1) or (C_linearis_contig2_4762_1) or (C_linearis_contig67_14033_1) or (C_linearis_contig7_14622_1) or (C_linearis_contig88_16386_1 and C_linearis_contig51_11967_1) | -
N-acetyl-L-citrulline amidohydrolase | N-acetyl-L-citrulline + H2O -> L-citrulline + acetate | cytosol | - | (C_linearis_contig11_1327_1) or (C_linearis_contig71_14823_1) | -
L-Citrulline:L-aspartate ligase (AMP-forming) | L-aspartate + L-citrulline + ATP -> H+ + L-arginino-succinate + diphosphate + AMP | cytosol | - | C_linearis_contig112_1534_1 | -
N-(L-Argininosuccinate) arginie-lyase | L-arginino-succinate <-> L-arginine + fumarate | cytosol | - | (C_linearis_contig15_3060_1) or (C_linearis_contig12_1821_1 and C_linearis_contig12_1820_1) | -